Glycosphingolipid biosynthesis - ganglio series - Trichoderma atroviride
KEGG pathway tatv00604
Organism: Trichoderma atroviride (Eukaryotes > Fungi > Ascomycetes > Sordariomycetes)
Genes are placed on KEGG's reference pathway by orthology. The organism may not use every step.
Class: Metabolism > Glycan biosynthesis and metabolism

[Reactions]
  GM2 => GM3. GM2 + H2O <=> GM3 + N-Acetyl-D-galactosamine (R06004, EC 3.2.1.52). Catalysed by hexosaminidase: TrAtP1_003964 (25775463), TrAtP1_002234 (25783900), TrAtP1_013240 (25784344).

[Other genes on the map]
  TrAtP1_002121 (25778576): MFS transporter, PAT family, solute carrier family 33 (acetyl-CoA transportor), member 1 [K03372; EC 2.3.1.-]
